Organism: Aquilegia oxysepala
Source: MapMan bin assignment (PLAZA 5.0)

Genes assigned to this bin (2):
- Aqoxy3G03350
- Aqoxy6G02341

MapMan bin: Nutrient uptake > metal homeostasis > iron > regulation > iron homeostasis regulator (POPEYE)
Identifier: 25.4.2.1.4
Parent bin: Nutrient uptake > metal homeostasis > iron > regulation
